# Amino sugar and nucleotide sugar metabolism - Rickettsia philipii
KEGG pathway rph00520
Organism: Rickettsia philipii (Prokaryotes > Bacteria > Alphaproteobacteria > Rickettsia)
Derived from the reference map by orthology, which does not show that the pathway is active here.
Class: Metabolism > Glycan biosynthesis and metabolism

GDP-Man biosynthesis, Man => GDP-Man (module M01015, partly present)
1) D-Mannose => D-Mannose 6-phosphate. Reaction R01326. No gene is listed for this step.
2) D-Mannose 6-phosphate <=> D-Mannose 1-phosphate (R01818, EC 5.4.2.8). Catalysed by phosphomannomutase: RSA_03660.
3) D-Mannose 1-phosphate <=> GDP-mannose. GTP + D-Mannose 1-phosphate <=> Diphosphate + GDP-mannose (R00885, EC 2.7.7.13). Catalysed by mannose-1-phosphate guanylyltransferase: RSA_05765.

Further reactions
* N-Acetyl-alpha-D-glucosamine 1-phosphate => UDP-N-acetyl-alpha-D-glucosamine. UTP + N-Acetyl-alpha-D-glucosamine 1-phosphate <=> Diphosphate + UDP-N-acetyl-alpha-D-glucosamine (R00416, EC 2.7.7.23). Catalysed by UDP-N-acetylglucosamine pyrophosphorylase: RSA_04330.
* UDP-N-acetyl-alpha-D-glucosamine => UDP-N-acetyl-3-(1-carboxyvinyl)-D-glucosamine. Phosphoenolpyruvate + UDP-N-acetyl-alpha-D-glucosamine <=> UDP-N-acetyl-3-(1-carboxyvinyl)-D-glucosamine + Orthophosphate (R00660, EC 2.5.1.7). Catalysed by UDP-N-acetylglucosamine 1-carboxyvinyltransferase: RSA_04890.
* UDP-N-acetyl-3-(1-carboxyvinyl)-D-glucosamine => UDP-N-acetylmuramate. UDP-N-acetylmuramate + NAD+ <=> UDP-N-acetyl-3-(1-carboxyvinyl)-D-glucosamine + NADH + H+ (R03191, EC 1.3.1.98). Catalysed by UDP-N-acetylmuramate dehydrogenase: murB (RSA_01845).
* UDP-N-acetyl-3-(1-carboxyvinyl)-D-glucosamine => UDP-N-acetylmuramate. UDP-N-acetylmuramate + NADP+ <=> UDP-N-acetyl-3-(1-carboxyvinyl)-D-glucosamine + NADPH + H+ (R03192, EC 1.3.1.98). Catalysed by UDP-N-acetylmuramate dehydrogenase: murB.
* UDP-glucose => UDP-glucuronate. UDP-glucose + H2O + 2 NAD+ <=> UDP-glucuronate + 2 NADH + 2 H+ (R00286, EC 1.1.1.22). Catalysed by UDPglucose 6-dehydrogenase: RSA_06670.
* UDP-glucose <=> UDP-alpha-D-galactose (R00291, EC 5.1.3.2). Catalysed by UDP-glucose 4-epimerase: RSA_02535.
* UDP-N-acetyl-alpha-D-glucosamine <=> UDP-N-acetyl-D-mannosamine (R00420, EC 5.1.3.14). Catalysed by UDP-N-acetylglucosamine 2-epimerase (non-hydrolysing): RSA_02540.
